Organism: Rattus norvegicus (translated from human by orthology)
Evidence: text mining, prediction, high-throughput screens or automatic expansion of pathway diagrams; not curated as such by hand

Text-mined or predicted regulation:
- Prkacb acts on [this gene product] [NetworKIN; PMID 17570479]
- E2f4 regulates transcription of [this gene product] [HTRIdb, PAZAR, DoRothEA confidence D; PMID 17531812]
- Nkx3-1 induces transcription of [this gene product] [ExTRI; PMID 24563225]
- Prdm1 represses transcription of [this gene product] [GEREDB; PMID 12150891]
- Transcription factors without a cited paper, each regulates transcription of [this gene product]: A0A8I5ZPH2 [ReMap, DoRothEA confidence D]; Fos, Hnf4a [PAZAR, DoRothEA confidence D]; Myc, Usf2 [RegNetwork, TRED, DoRothEA confidence D]

Target: Xrcc6
Identifier: E9PT85